# Porphyrin metabolism - Marivirga tractuosa
KEGG pathway mtt00860
Organism: Marivirga tractuosa (Prokaryotes > Bacteria > Bacteroidota > Marivirga)
Genes are placed on KEGG's reference pathway by orthology. The organism may not use every step.
Class: Metabolism > Metabolism of cofactors and vitamins

Porphyrins are a group of chemical compounds with the backbone ring structure consisting of four linked pyrrole units. Metal complexes of porphyrins, as well as those of corrinoids with the one-carbon shorter ring structure, play important biological roles. They include iron-containing heme, magnesium-containing chlorophyll, nickel-containing coenzyme F430 and cobalt-containing cobamide (such as vitamin B12 coenzyme) as shown in this map.

Heme biosynthesis, plants and bacteria, glutamate => heme (module M00121, complete in this genome)
Step 1: L-Glutamate => L-Glutamyl-tRNA(Glu). tRNA(Glu) + L-Glutamate + ATP <=> L-Glutamyl-tRNA(Glu) + Diphosphate + AMP (R05578, EC 6.1.1.17). Catalysed by glutamyl-tRNA synthetase: Ftrac_2517.
Step 2: L-Glutamyl-tRNA(Glu) => (S)-4-Amino-5-oxopentanoate. L-Glutamyl-tRNA(Glu) + NADPH + H+ <=> (S)-4-Amino-5-oxopentanoate + tRNA(Glu) + NADP+ (R04109, EC 1.2.1.70). Catalysed by glutamyl-tRNA reductase: Ftrac_2957.
Step 3: (S)-4-Amino-5-oxopentanoate => 5-Aminolevulinate. 5-Aminolevulinate <=> (S)-4-Amino-5-oxopentanoate (R02272, EC 5.4.3.8). Catalysed by glutamate-1-semialdehyde 2,1-aminomutase: Ftrac_3643.
Step 4: 5-Aminolevulinate => Porphobilinogen. 2 5-Aminolevulinate <=> Porphobilinogen + 2 H2O (R00036, EC 4.2.1.24). Catalysed by porphobilinogen synthase: Ftrac_1606.
Step 5: Porphobilinogen => Hydroxymethylbilane. 4 Porphobilinogen + H2O <=> Hydroxymethylbilane + 4 Ammonia (R00084, EC 2.5.1.61). Catalysed by hydroxymethylbilane synthase: Ftrac_2767.
Step 6: Hydroxymethylbilane => Uroporphyrinogen III. Hydroxymethylbilane <=> Uroporphyrinogen III + H2O (R03165, EC 4.2.1.75). Catalysed by uroporphyrinogen-III synthase: Ftrac_2554.
Step 7: Uroporphyrinogen III => Coproporphyrinogen III. Uroporphyrinogen III <=> Coproporphyrinogen III + 4 CO2 (R03197, EC 4.1.1.37). Catalysed by uroporphyrinogen decarboxylase: Ftrac_1932.
Step 8: Coproporphyrinogen III => Protoporphyrinogen IX. Coproporphyrinogen III + Oxygen <=> Protoporphyrinogen IX + 2 CO2 + 2 H2O (R03220, EC 1.3.3.3). Catalysed by coproporphyrinogen III oxidase: Ftrac_1490. Alternatively: Coproporphyrinogen III + 2 S-Adenosyl-L-methionine <=> Protoporphyrinogen IX + 2 CO2 + 2 L-Methionine + 2 5'-Deoxyadenosine (R06895, EC 1.3.98.3). Catalysed by oxygen-independent coproporphyrinogen III oxidase: Ftrac_1650.
Step 9: Protoporphyrinogen IX => Protoporphyrin. Protoporphyrinogen IX + 3 Acceptor <=> Protoporphyrin + 3 Reduced acceptor (R12605, EC 1.3.99.-). Catalysed by protoporphyrinogen IX oxidase: Ftrac_3379.
Step 10: Protoporphyrin => Heme. Protoporphyrin + Fe2+ <=> Heme + 2 H+ (R00310, EC 4.98.1.1). Catalysed by protoporphyrin/coproporphyrin ferrochelatase: Ftrac_2597.

Siroheme biosynthesis, glutamyl-tRNA => siroheme (module M00846, partly present)
Step 1: L-Glutamyl-tRNA(Glu) => (S)-4-Amino-5-oxopentanoate. Reaction R04109 (Ftrac_2957), as in step 2 of module M00121.
Step 2: (S)-4-Amino-5-oxopentanoate => 5-Aminolevulinate. Reaction R02272 (Ftrac_3643), as in step 3 of module M00121.
Step 3: 5-Aminolevulinate => Porphobilinogen. Reaction R00036 (Ftrac_1606), as in step 4 of module M00121.
Step 4: Porphobilinogen => Hydroxymethylbilane. Reaction R00084 (Ftrac_2767), as in step 5 of module M00121.
Step 5: Hydroxymethylbilane => Uroporphyrinogen III. Reaction R03165 (Ftrac_2554), as in step 6 of module M00121.
Step 6: Uroporphyrinogen III => Precorrin 2. 2 S-Adenosyl-L-methionine + Uroporphyrinogen III <=> 2 S-Adenosyl-L-homocysteine + Precorrin 2 (R03194, EC 2.1.1.107). Catalysed by uroporphyrin-III C-methyltransferase: Ftrac_2989.
Step 7: Precorrin 2 => Sirohydrochlorin. Precorrin 2 + NAD+ <=> Sirohydrochlorin + NADH + H+ (R03947, EC 1.3.1.76). Catalysed by precorrin-2 dehydrogenase: Ftrac_2990.
Step 8: Sirohydrochlorin => Siroheme. Reaction R02864. No gene is listed for this step.

Further reactions
- Cob(II)yrinate a,c diamide => Adenosyl cobyrinate a,c diamide. 2 ATP + 2 Cob(II)yrinate a,c diamide + [Reduced NADPH---hemoprotein reductase] <=> 2 Triphosphate + 2 Adenosyl cobyrinate a,c diamide + [Oxidized NADPH---hemoprotein reductase] (R12184, EC 2.5.1.17). Catalysed by cob(I)alamin adenosyltransferase: Ftrac_0940.
- Coproporphyrin III => Fe-coproporphyrin III. Fe-coproporphyrin III + 2 H+ <=> Coproporphyrin III + Fe2+ (R11329, EC 4.99.1.9). Catalysed by protoporphyrin/coproporphyrin ferrochelatase: Ftrac_2597.
- Cob(I)yrinate a,c diamide => Adenosyl cobyrinate a,c diamide. Cob(I)yrinate a,c diamide + ATP <=> Adenosyl cobyrinate a,c diamide + Triphosphate (R05220, EC 2.5.1.17). Catalysed by cob(I)alamin adenosyltransferase: Ftrac_0940.
- Uroporphyrinogen I => Coproporphyrinogen I. Uroporphyrinogen I <=> Coproporphyrinogen I + 4 CO2 (R04972, EC 4.1.1.37). Catalysed by uroporphyrinogen decarboxylase: Ftrac_1932.
- Protoporphyrin => Magnesium protoporphyrin. ATP + Protoporphyrin + Magnesium cation + H2O <=> ADP + Orthophosphate + Magnesium protoporphyrin + 2 H+ (R03877, EC 6.6.1.1). Catalysed by magnesium chelatase subunit I: Ftrac_3306.
- Heme => Heme O. Heme + H2O + trans,trans-Farnesyl diphosphate <=> Heme O + Diphosphate (R07411, EC 2.5.1.141). Catalysed by heme o synthase: Ftrac_3695.
- Heme O => Heme A. Heme O + H2O + 2 Acceptor <=> Heme A + 2 Reduced acceptor (R07412, EC 1.17.99.9). Catalysed by heme a synthase: Ftrac_3694.
- Cob(I)alamin => Cobamide coenzyme. ATP + Cob(I)alamin <=> Triphosphate + Cobamide coenzyme (R01492, EC 2.5.1.17). Catalysed by cob(I)alamin adenosyltransferase: Ftrac_0940.
- Cobinamide => Adenosyl cobinamide. ATP + Cobinamide <=> Triphosphate + Adenosyl cobinamide (R07268, EC 2.5.1.17). Catalysed by cob(I)alamin adenosyltransferase: Ftrac_0940.

Modules complete in this genome
- Heme biosynthesis, plants and bacteria, glutamate => heme (M00121)
